Cell wall organisation > hemicellulose > xyloglucan > modification and degradation > 1,2-beta-galactosidase
Oryza brachyantha, MapMan bin assignment (PLAZA 5.0)

Identifier: 21.2.1.2.4
Parent bin: Cell wall organisation > hemicellulose > xyloglucan > modification and degradation

Genes assigned to this bin (2):
- LOC102713141 (beta-galactosidase 3)
- OB01G47790
